Quinolate metabolism in Atlantisia rogersi

Class: Secondary metabolite metabolism. Proteins placed by automatic annotation (unreviewed entries).

Member: aminocarboxymuconate-semialdehyde decarboxylase (EC 4.1.1.45). Genes: Acmsd (ATLROG_R00583, A0A7L3W4H8)
  (2Z,4Z)-2-amino-3-carboxymuconate 6-semialdehyde + H(+) = 2-aminomuconate 6-semialdehyde + CO2 [RHEA:16557]
